Organism: Labrenzia CP4, genome GCF_001579905.1 (Alphaproteobacteria); 5 of 5 orthologous groups of one pathway present.

- GcvP1, Glycine cleavage system protein P (pyridoxal-binding), N-terminal domain (COG0403; EC 1.4.4.2): ACP90_RS22855 (WP_062490245.1, 448 aa)
  N(6)-[(R)-lipoyl]-L-lysyl-[glycine-cleavage complex H protein] + glycine + H(+) = N(6)-[(R)-S(8)-aminomethyldihydrolipoyl]-L-lysyl-[glycine-cleavage complex H protein] + CO2
- GcvP2, Glycine cleavage system protein P (pyridoxal-binding), C-terminal domain (COG1003; EC 1.4.4.2): ACP90_RS22850 (WP_062490244.1, 530 aa)
  N(6)-[(R)-lipoyl]-L-lysyl-[glycine-cleavage complex H protein] + glycine + H(+) = N(6)-[(R)-S(8)-aminomethyldihydrolipoyl]-L-lysyl-[glycine-cleavage complex H protein] + CO2
- GcvT, Glycine cleavage system protein T (aminomethyltransferase) (COG0404; EC 2.1.2.10): ACP90_RS05170 (WP_062487115.1, 811 aa), ACP90_RS06750 (WP_023003292.1, 853 aa), ACP90_RS15960 (WP_062488902.1, 1000 aa), ACP90_RS22870 (WP_023002004.1, 383 aa)
  N(6)-[(R)-S(8)-aminomethyldihydrolipoyl]-L-lysyl-[protein] + (6S)-5,6,7,8-tetrahydrofolate = N(6)-[(R)-dihydrolipoyl]-L-lysyl-[protein] + (6R)-5,10-methylene-5,6,7,8-tetrahydrofolate + NH4(+)
- GcvH, Glycine cleavage system protein H (lipoate-binding) (COG0509): ACP90_RS22865 (WP_023002003.1, 123 aa)
- Lpd, Dihydrolipoyl dehydrogenase (COG1249; EC 1.8.1.4): ACP90_RS14355 (WP_062488712.1, 482 aa), ACP90_RS16645 (WP_023004084.1, 466 aa), ACP90_RS17555 (WP_055656438.1, 458 aa), ACP90_RS24070 (WP_062490458.1, 476 aa), ACP90_RS25585 (WP_062492000.1, 467 aa), ACP90_RS27780 (WP_062492244.1, 474 aa)
  N(6)-[(R)-dihydrolipoyl]-L-lysyl-[protein] + NAD(+) = N(6)-[(R)-lipoyl]-L-lysyl-[protein] + NADH + H(+)

Pathway or system: Glycine cleavage.
